Lysine biosynthesis in Syntrophus aciditrophicus SB

Genome GCF_000013405.1 (Thermodesulfobacteriota); 7 of 12 orthologous groups present.

- MetL1, Aspartate kinase (COG0527; EC 2.7.2.4): SYN_RS07280 (WP_011417432.1, 406 aa)
- Asd, Aspartate-semialdehyde dehydrogenase (COG0136; EC 1.2.1.11): SYN_RS07605 (WP_011417497.1, 338 aa)
- DapA, 4-hydroxy-tetrahydrodipicolinate synthase (COG0329; EC 4.3.3.7): SYN_RS06810 (WP_041584832.1, 291 aa)
- DapB, 4-hydroxy-tetrahydrodipicolinate reductase (COG0289; EC 1.17.1.8): SYN_RS06815 (WP_011417335.1, 268 aa)
- AbgB, N-acetyldiaminopimelate deacetylase (COG1473; EC 3.5.1.47): SYN_RS12125 (WP_148202574.1, 422 aa)
- DapF, Diaminopimelate epimerase (COG0253; EC 5.1.1.7): SYN_RS00345 (WP_011415985.1, 277 aa), SYN_RS10135 (WP_011418023.1, 295 aa)
- LysA, Diaminopimelate decarboxylase (COG0019; EC 4.1.1.20): SYN_RS06805 (WP_011417333.1, 427 aa)
Not found in this genome: DapD (COG2171), ARO8 (COG1167), LysX (COG0189), Lys2b (COG3320), Saccharopine reductase (COG1748)
